A KEGG organism pathway
Organism: Hibiscus syriacus (Rose-of-Sharon) (Eukaryotes > Plants > Eudicots > Mallow family)
Derived from the reference map by orthology, which does not show that the pathway is active here.

Genes:
* 120134046: probable AMP deaminase isoform X1 [K01490; EC 3.5.4.6]
* 120137365: AMP deaminase-like [K01490; EC 3.5.4.6]
* 120142912: AMP deaminase-like [K01490; EC 3.5.4.6]
* 120146884: AMP deaminase-like [K01490; EC 3.5.4.6]
* 120151096: AMP deaminase-like [K01490; EC 3.5.4.6]
* 120188311: AMP deaminase-like [K01490; EC 3.5.4.6]
* 120113774: enolase [K01689; EC 4.2.1.11]
* 120117464: enolase [K01689; EC 4.2.1.11]
* 120145830: enolase-like [K01689; EC 4.2.1.11]
* 120154911: enolase-like [K01689; EC 4.2.1.11]
* 120162405: LOW QUALITY PROTEIN: cytosolic enolase 3 [K01689; EC 4.2.1.11]
* 120170091: enolase-like [K01689; EC 4.2.1.11]
* 120181844: enolase-like isoform X1 [K01689; EC 4.2.1.11]
* 120192832: enolase-like [K01689; EC 4.2.1.11]
* 120207824: enolase-like [K01689; EC 4.2.1.11]
* 120214515: enolase-like [K01689; EC 4.2.1.11]
* 120215192: enolase 1, chloroplastic [K01689; EC 4.2.1.11]
* 120119483: LIM domain-containing protein WLIM2b-like [K09377]
* 120119715: LIM domain-containing protein WLIM1-like [K09377]
* 120127986: LIM domain-containing protein WLIM1-like isoform X1 [K09377]
* 120138271: LIM domain-containing protein WLIM1-like [K09377]
* 120142628: LIM domain-containing protein WLIM1-like [K09377]
* 120150769: LIM domain-containing protein WLIM1-like [K09377]
* 120154205: LIM domain-containing protein WLIM2b-like isoform X1 [K09377]
* 120189983: LIM domain-containing protein WLIM1-like [K09377]
* 120196170: LIM domain-containing protein WLIM2b-like isoform X1 [K09377]
* 120202104: LIM domain-containing protein WLIM1-like [K09377]
* 120214878: LIM domain-containing protein WLIM1-like [K09377]
* 120163927: F-actin-capping protein subunit alpha-like [K10364]
* 120177218: F-actin-capping protein subunit alpha-like isoform X1 [K10364]
* 120189439: F-actin-capping protein subunit alpha-like [K10364]
* 120212125: F-actin-capping protein subunit alpha-like [K10364]
* 120129888: probable F-actin-capping protein subunit beta [K10365]
* 120154320: probable F-actin-capping protein subunit beta [K10365]
* 120157450: probable F-actin-capping protein subunit beta [K10365]
* 120180494: probable F-actin-capping protein subunit beta [K10365]
* 120119646: SUN domain-containing protein 1-like [K19347]
* 120147157: SUN domain-containing protein 1-like [K19347]
* 120151744: SUN domain-containing protein 2-like [K19347]
* 120195799: SUN domain-containing protein 1-like [K19347]
* 120196020: SUN domain-containing protein 1-like [K19347]
* 120204142: SUN domain-containing protein 1-like [K19347]

This pathway is Cytoskeleton in muscle cells - Hibiscus syriacus (Rose-of-Sharon).
KEGG pathway hsyr04820
Class: Cellular Processes > Cell motility
